Organism: Trabulsiella odontotermitis. Proteins placed by automatic annotation (unreviewed entries).

Sub-pathway: succinate from succinyl-CoA (ligase route)
Step 1 of 1: succinate--CoA ligase (ADP-forming) (EC 6.2.1.5); succinate--CoA ligase (GDP-forming) (EC 6.2.1.4). Genes: sucC (GM31_13590, A0A0L0GWM3), sucD (GM31_13595, A0A0L0GXX3)
  succinate + ATP + CoA = succinyl-CoA + ADP + phosphate [RHEA:17661]
  GTP + succinate + CoA = succinyl-CoA + GDP + phosphate [RHEA:22120]

Sub-pathway: fumarate from succinate (eukaryal route)
Step 1 of 1: succinate dehydrogenase (EC 1.3.5.1). Genes: sdhA (GM31_13565, A0A0L0GX37)
  a quinone + succinate = fumarate + a quinol [RHEA:40523]

Sub-pathway: (S)-malate from fumarate
Step 1 of 1: fumarate hydratase (EC 4.2.1.2). Genes: fumC (GM31_17920, A0A0L0GZC4)
  (S)-malate = fumarate + H2O [RHEA:12460]

Sub-pathway: oxaloacetate from (S)-malate (quinone route)
Step 1 of 1: malate dehydrogenase (quinone) (EC 1.1.5.4). Genes: mqo (GM31_04845, A0A0L0GNT8), mqo (GM31_17780, A0A0L0GZE6)
  (S)-malate + a quinone = a quinol + oxaloacetate [RHEA:46012]

Sub-pathway: isocitrate from oxaloacetate
Step 1 of 2: citrate synthase (unknown stereospecificity) (EC 2.3.3.16); citrate (Si)-synthase (EC 2.3.3.1). Genes: gltA (GM31_13550, A0A0L0H117)
  oxaloacetate + acetyl-CoA + H2O = citrate + CoA + H(+) [RHEA:16845]
Step 2 of 2: aconitate hydratase (EC 4.2.1.3). Genes: GM31_09955 (A0A0L0H2J7)
  citrate = D-threo-isocitrate [RHEA:10336]
Step 2 of 2: aconitate hydratase (EC 4.2.1.3); 2-methylisocitrate dehydratase (EC 4.2.1.99). Genes: GM31_20115 (A0A0L0GWX8)
  citrate = D-threo-isocitrate [RHEA:10336]
  (2S,3R)-3-hydroxybutane-1,2,3-tricarboxylate = 2-methyl-cis-aconitate + H2O [RHEA:17941]

Not placed at a step:
Other members. Genes: sdhD (GM31_13560, A0A0L0H1L8)

Pathway: tricarboxylic acid cycle (carbohydrate metabolism) in Trabulsiella odontotermitis.
